Valine, leucine and isoleucine biosynthesis - Mycobacterium basiliense
KEGG pathway mbai00290
Organism: Mycobacterium basiliense (Prokaryotes > Bacteria > Actinomycetota > Mycobacterium)
The steps and any description are KEGG's general ones. This genome's genes are matched to them by orthology.
Class: Metabolism > Amino acid metabolism

Valine/isoleucine biosynthesis, pyruvate => valine / 2-oxobutanoate => isoleucine (module M00019, complete in this genome):
1) Pyruvate => (S)-2-Acetolactate. (S)-2-Acetolactate + CO2 <=> 2 Pyruvate (R00226, EC 2.2.1.6). Catalysed by acetolactate synthase I/II/III large subunit: ilvX (MB901379_04388), alsS (MB901379_00401), ilvB1 (MB901379_01520), ilvB (MB901379_02165); acetolactate synthase I/III small subunit: ilvH (MB901379_01521).
2) (S)-2-Acetolactate <=> 3-Hydroxy-3-methyl-2-oxobutanoic acid (R05071, EC 1.1.1.86). Catalysed by ketol-acid reductoisomerase: ilvC (MB901379_01522).
3) 3-Hydroxy-3-methyl-2-oxobutanoic acid <=> (R)-2,3-Dihydroxy-3-methylbutanoate. (R)-2,3-Dihydroxy-3-methylbutanoate + NADP+ <=> 3-Hydroxy-3-methyl-2-oxobutanoic acid + NADPH + H+ (R04440, EC 1.1.1.86). Catalysed by ketol-acid reductoisomerase: ilvC.
Alternative to steps 2-3: (S)-2-Acetolactate => (R)-2,3-Dihydroxy-3-methylbutanoate. (R)-2,3-Dihydroxy-3-methylbutanoate + NADP+ <=> (S)-2-Acetolactate + NADPH + H+ (R04439, EC 1.1.1.86). Catalysed by ketol-acid reductoisomerase: ilvC.
4) (R)-2,3-Dihydroxy-3-methylbutanoate => 3-Methyl-2-oxobutanoic acid. (R)-2,3-Dihydroxy-3-methylbutanoate <=> 3-Methyl-2-oxobutanoic acid + H2O (R04441, EC 4.2.1.9). Catalysed by dihydroxy-acid dehydratase: ilvD (MB901379_00342).
5) 3-Methyl-2-oxobutanoic acid => L-Valine. L-Valine + 2-Oxoglutarate <=> 3-Methyl-2-oxobutanoic acid + L-Glutamate (R01214, EC 2.6.1.42). Catalysed by branched-chain amino acid aminotransferase: ilvE (MB901379_02963).
6) New starting compound: 2-Oxobutanoate => (S)-2-Aceto-2-hydroxybutanoate. Pyruvate + 2-Oxobutanoate <=> (S)-2-Aceto-2-hydroxybutanoate + CO2 (R08648, EC 2.2.1.6). Catalysed by acetolactate synthase I/II/III large subunit: ilvX, alsS, ilvB1, ilvB; acetolactate synthase I/III small subunit: ilvH.
7) (S)-2-Aceto-2-hydroxybutanoate <=> (R)-3-Hydroxy-3-methyl-2-oxopentanoate (R05069, EC 1.1.1.86). Catalysed by ketol-acid reductoisomerase: ilvC.
8) (R)-3-Hydroxy-3-methyl-2-oxopentanoate <=> (R)-2,3-Dihydroxy-3-methylpentanoate. (R)-2,3-Dihydroxy-3-methylpentanoate + NADP+ <=> (R)-3-Hydroxy-3-methyl-2-oxopentanoate + NADPH + H+ (R05068, EC 1.1.1.86). Catalysed by ketol-acid reductoisomerase: ilvC.
9) (R)-2,3-Dihydroxy-3-methylpentanoate => (S)-3-Methyl-2-oxopentanoic acid. (R)-2,3-Dihydroxy-3-methylpentanoate <=> (S)-3-Methyl-2-oxopentanoic acid + H2O (R05070, EC 4.2.1.9). Catalysed by dihydroxy-acid dehydratase: ilvD.
10) (S)-3-Methyl-2-oxopentanoic acid => L-Isoleucine. L-Isoleucine + 2-Oxoglutarate <=> (S)-3-Methyl-2-oxopentanoic acid + L-Glutamate (R02199, EC 2.6.1.42). Catalysed by branched-chain amino acid aminotransferase: ilvE.

Leucine biosynthesis, 2-oxoisovalerate => 2-oxoisocaproate (module M00432, complete in this genome):
1) 3-Methyl-2-oxobutanoic acid + Acetyl-CoA => alpha-Isopropylmalate. alpha-Isopropylmalate + CoA <=> Acetyl-CoA + 3-Methyl-2-oxobutanoic acid + H2O (R01213, EC 2.3.3.13). Catalysed by 2-isopropylmalate synthase: leuA (MB901379_04634).
2) alpha-Isopropylmalate <=> (2R,3S)-3-Isopropylmalate. alpha-Isopropylmalate <=> 2-Isopropylmaleate + H2O (R03968, EC 4.2.1.33). Catalysed by 3-isopropylmalate/(R)-2-methylmalate dehydratase large subunit: leuC (MB901379_01538); 3-isopropylmalate/(R)-2-methylmalate dehydratase small subunit: leuD (MB901379_01539). Then: (2R,3S)-3-Isopropylmalate <=> 2-Isopropylmaleate + H2O (R04001, EC 4.2.1.33). Catalysed by 3-isopropylmalate/(R)-2-methylmalate dehydratase large subunit: leuC; 3-isopropylmalate/(R)-2-methylmalate dehydratase small subunit: leuD.
3) (2R,3S)-3-Isopropylmalate => 4-Methyl-2-oxopentanoate. (2R,3S)-3-Isopropylmalate + NAD+ <=> (2S)-2-Isopropyl-3-oxosuccinate + NADH + H+ (R04426, EC 1.1.1.85). Catalysed by 3-isopropylmalate dehydrogenase: leuB (MB901379_01526). Then: 4-Methyl-2-oxopentanoate + CO2 <=> (2S)-2-Isopropyl-3-oxosuccinate (R01652). Non-enzymatic.

Isoleucine biosynthesis, pyruvate => 2-oxobutanoate (module M00535, partly present):
1) Pyruvate => (R)-2-Methylmalate. Reaction R07399. No gene is listed for this step.
2) (R)-2-Methylmalate => 2-Methylmaleate. (R)-2-Methylmalate <=> 2-Methylmaleate + H2O (R03896, EC 4.2.1.35). Catalysed by 3-isopropylmalate/(R)-2-methylmalate dehydratase large subunit: leuC; 3-isopropylmalate/(R)-2-methylmalate dehydratase small subunit: leuD.
3) 2-Methylmaleate => D-erythro-3-Methylmalate. 2-Methylmaleate + H2O <=> D-erythro-3-Methylmalate (R03898, EC 4.2.1.35). Catalysed by 3-isopropylmalate/(R)-2-methylmalate dehydratase large subunit: leuC; 3-isopropylmalate/(R)-2-methylmalate dehydratase small subunit: leuD.
4) D-erythro-3-Methylmalate => 2-Oxobutanoate. 2-Oxobutanoate + CO2 + NADH + H+ <=> D-erythro-3-Methylmalate + NAD+ (R00994, EC 1.1.1.85). Catalysed by 3-isopropylmalate dehydrogenase: leuB.

Further reactions:
L-Threonine => 2-Oxobutanoate. L-Threonine <=> 2-Oxobutanoate + Ammonia (R00996, EC 4.3.1.19). Catalysed by threonine dehydratase: ilvA (MB901379_02209).
3-Methyl-2-oxobutanoic acid <=> L-Valine. L-Valine + Pyruvate <=> 3-Methyl-2-oxobutanoic acid + L-Alanine (R01215, EC 2.6.1.66). Catalysed by alanine-synthesizing transaminase: alaA (MB901379_00509).
L-Leucine <=> 4-Methyl-2-oxopentanoate. L-Leucine + 2-Oxoglutarate <=> 4-Methyl-2-oxopentanoate + L-Glutamate (R01090, EC 2.6.1.42). Catalysed by branched-chain amino acid aminotransferase: ilvE.

Modules complete in this genome:
Valine/isoleucine biosynthesis, pyruvate => valine / 2-oxobutanoate => isoleucine (M00019)
Isoleucine biosynthesis, threonine => 2-oxobutanoate => isoleucine (M00570)
Leucine biosynthesis, 2-oxoisovalerate => 2-oxoisocaproate (M00432)
